A KEGG organism pathway
Organism: Burkholderia dolosa (Prokaryotes > Bacteria > Betaproteobacteria > Burkholderia)
Derived from the reference map by orthology, which does not show that the pathway is active here.

## Genes
  pgaC (AK34_4252): poly-beta-1,6 N-acetyl-D-glucosamine synthase [K11936; EC 2.4.1.-]
  cysE (AK34_1021): serine O-acetyltransferase [K00640; EC 2.3.1.30]
  AK34_4932: bacterial transferase hexapeptide family protein [K00640; EC 2.3.1.30]

Name of this pathway: Exopolysaccharide biosynthesis - Burkholderia dolosa
KEGG pathway bdl00543
Class: Metabolism > Glycan biosynthesis and metabolism
